# Adenine and Adenosine Salvage III (PW548248)

Organism: Parabacteroides goldsteinii dnLKV18
Category: Metabolic
Propagated by homology from PW002072

## Description
Adenosine is first incorporated into the cytosol through either a nupG or a nupC transporter. Once in the cytosol, adenosine is degraded into adenine by reacting with a water and a adenosine nucleosidase, releasing a D-ribofuranose and a adenine. The adenine then reacts with a PRPP through a adenine phosphoribosyltransferase resulting in the release of a pyrophosphate and an AMP . The AMP in turn reacts with a water molecule through a AMP nucleosidase resulting in the release of a D-ribofuranose 5-phosphate and a adenine.

## Reactions among these elements
1. Adenosine monophosphate + Water => D-Ribose 5-phosphate + Adenine; enzyme: AMP nucleosidase
2. Adenosine + Water => β-D-ribofuranose + Adenine; enzyme: riboflavin synthase

## Proteins
Transporter; riboflavin synthase; Orotate phosphoribosyltransferase; AMP nucleosidase

## Genes in the diagram
C803_04900, C803_04683, C803_02049, pyrE, C803_00830

## Compounds and other labels in the diagram
Adenine; Adenosine; Adenosine monophosphate; D-Ribose 5-phosphate; Hydrogen Ion; Magnesium; orotate phosphoribosyltransferase; Phosphoribosyl pyrophosphate; Pyrophosphate; Water; β-D-ribofuranose